Aminosugar metabolism in Alistipes shahii ERR2221307
Subsystem of AGORA2 Alistipes shahii ERR2221307, a genome-scale metabolic model of Alistipes shahii ERR2221307, version 2.01. It holds 10 reactions and 16 genes.

1. Hexosaminidase, EC 3.2.1.52
   N,N-diacetylchitobiose + H2O <=> 2 N-acetyl-D-glucosamine  (cytosol)
   Genes: ERR2221307.contigs.RAST.CDS.1220 or ERR2221307.contigs.RAST.CDS.31 or ERR2221307.contigs.RAST.CDS.2118 or ERR2221307.contigs.RAST.CDS.94 or ERR2221307.contigs.RAST.CDS.1828 or ERR2221307.contigs.RAST.CDS.627 or ERR2221307.contigs.RAST.CDS.1755

2. N-Acetylglucosamine 2-Epimerase, EC 5.1.3.8
   N-acetyl-D-glucosamine <=> N-acetyl-D-mannosamine  (cytosol)
   Genes: ERR2221307.contigs.RAST.CDS.1011

3. UDP-N-acetyl-D-glucosamine 2-epimerase (Hydrolysis), EC 3.2.1.183, 5.1.3.14, 5.1.3.7
   H2O + UDP-N-acetyl-alpha-D-glucosamine(2-) <=> N-acetyl-D-mannosamine + H+ + UDP  (cytosol)
   Genes: ERR2221307.contigs.RAST.CDS.826

4. UDP-N-Acetylglucosamine Diphosphorylase, EC 2.7.7.23
   N-Acetyl-D-glucosamine 1-phosphate + H+ + UTP => Diphosphate + UDP-N-acetyl-alpha-D-glucosamine(2-)  (cytosol)

5. UDP-N-acetylglucosamine 2-epimerase, EC 5.1.3.14
   UDP-N-acetyl-alpha-D-glucosamine(2-) <=> UDP-N-acetyl-D-mannosamine  (cytosol)
   Genes: ERR2221307.contigs.RAST.CDS.826

6. UDP-N-Acetylglucosamine 4-Epimerase, EC 5.1.3.7
   UDP-N-acetyl-alpha-D-glucosamine(2-) <=> UDP-N-acetyl-D-galactosamine(2-)  (cytosol)
   Genes: ERR2221307.contigs.RAST.CDS.2665 or ERR2221307.contigs.RAST.CDS.533

7. UDP-N-acetylglucosamine acyltransferase, EC 2.3.1.129
   (R)-3-Hydroxytetradecanoyl-[acyl-carrier protein] + UDP-N-acetyl-alpha-D-glucosamine(2-) <=> acyl carrier protein + UDP-3-O-(3-hydroxytetradecanoyl)-N-acetylglucosamine  (cytosol)
   Genes: ERR2221307.contigs.RAST.CDS.2349

8. UDP-N-acetylglucosamine 1-carboxyvinyltransferase (EC 2.5.1.7)
   Phosphoenolpyruvate + UDP-N-acetyl-alpha-D-glucosamine(2-) <=> phosphate + UDP-N-acetyl-3-O-(1-carboxyvinyl)-D-glucosamine  (cytosol)
   Genes: ERR2221307.contigs.RAST.CDS.2556

9. Glucosamine-6-Phosphate Deaminase, EC 3.5.99.6
   D-Glucosamine 6-phosphate + H2O => D-Fructose 6-phosphate + Ammonium  (cytosol)
   Genes: ERR2221307.contigs.RAST.CDS.333 or ERR2221307.contigs.RAST.CDS.334

10. Glutamine-Fructose-6-Phosphate Transaminase, EC 2.6.1.16
   D-Fructose 6-phosphate + L-glutamine => D-Glucosamine 6-phosphate + L-glutamate  (cytosol)
   Genes: ERR2221307.contigs.RAST.CDS.1889